# Redox homeostasis > ascorbate-based redox regulation > glutathione reductase (GR)

Organism: Secale cereale
Source: MapMan bin assignment (PLAZA 5.0)

Genes assigned to this bin (5):
GWHGASIY033545, GWHGASIY033548, GWHGASIY035372, GWHGASIY037619, GWHGASIY037822

Identifier: 10.5.4
Parent bin: Redox homeostasis > ascorbate-based redox regulation
